N-acetylneuraminate degradation in Tsukamurella sputi

Class: Amino-sugar metabolism. Proteins placed by automatic annotation (unreviewed entries).

Sub-pathway: D-fructose 6-phosphate from N-acetylneuraminate
Step 5 of 5: glucosamine-6-phosphate deaminase (EC 3.5.99.6). Genes: nagB (FK268_18720, A0A5C5RHF1)
  alpha-D-glucosamine 6-phosphate + H2O = beta-D-fructose 6-phosphate + NH4(+) [RHEA:12172]
